Mild drought

Organism: Beta vulgaris
Source: Plant Reactome R-BVU-9928970

Inferred computationally, by protein orthology, from the curated rice pathway; names of forms and residue numbers follow that pathway's proteins.

Parent pathway: Flowering under drought stress
Contains the pathways:
- Drought escape (DE) via ABA-dependent pathway
- Drought escape (DE) via ABA-independent pathway

Genes (sub-pathways included) (5): COL1, LOC104888452, LOC104894013, LOC104894561, areb1